Salmonella enterica subsp. enterica serovar Enteritidis str. EC20120200
============================================================

Carbohydrate-active enzymes of this genome, by CAZy family (locus or protein name [GenBank protein]).
Taxonomy ID: 1412529
Lineage: cellular organisms; Bacteria; Pseudomonadati; Pseudomonadota; Gammaproteobacteria; Enterobacterales; Enterobacteriaceae; Salmonella; Salmonella enterica; Salmonella enterica subsp. enterica; Salmonella enterica subsp. enterica serovar Enteritidis
Glycoside Hydrolases (GH) in 48 proteins; GlycosylTransferases (GT) in 43 proteins; Carbohydrate Esterases (CE) in 3 proteins; Carbohydrate-Binding Modules (CBM) in 12 proteins

GH1
  AV07_21860 [AHR07926.1]
  AV07_17630 [AHR07274.1]
GH3
  AV07_11055 [AHR06348.1]
  AV07_28265 [AMM61571.1]
GH4
  AV07_10385 [AHR06249.1]
  AV07_24820 [AHR08363.1]
GH8
  AV07_20910 [AHR07779.1]
GH13
  AV07_25565 [AHR08489.1]
  AV07_21205 (MalS) [AHR07828.1]
  AV07_06320 [AHR05649.1]
  AV07_09025 (fragment) [AHR08679.1]
  AV07_27780 [AMM61480.1]
GH18+CBM5
  AV07_00100 [AHR04792.1]
GH19
  AV07_11725 [AHR06446.1]
  AV07_06980 (fragment) [AHR05754.1]
GH19+CBM73
  AV07_01405 [AHR04982.1]
GH23
  AV07_16585 [AHR07112.1]
  AV07_07425 (EmtA) [AHR05820.1]
  AV07_15520 [AHR06949.1]
  AV07_26395 [AHR08601.1]
  AV07_18015 (MltC) [AHR07332.1]
GH23+CBM50+CBM50
  AV07_01535 (MltD) [AHR05003.1]
GH24
  AV07_20815 (fragment) [AHR07770.1]
  AV07_06890 [AHR05740.1]
GH31
  AV07_23230 [AHR08131.1]
  AV07_26550 [AMM61266.1]
  AV07_29155 [AMM61732.1]
GH33
  AV07_10795 [AHR06314.1]
GH37
  AV07_07440 (TreA) [AHR05823.1]
  AV07_20800 (TreF) [AHR07769.1]
GH43
  AV07_00900 [AHR04908.1]
GH73
  AV07_21195 [AHR07827.1]
  AV07_11230 (FlgJ) [AHR06372.1]
GH77
  AV07_20305 (MalQ) [AHR07692.1]
GH102
  AV07_17250 (MltA) [AHR07216.1]
GH103
  AV07_16315 [AHR07069.1]
GH105
  AV07_06605 [AHR05692.1]
GH108
  AV07_00090 [AHR04790.1]
  AV07_08435 [AHR05961.1]
GH127
  AV07_21285 [AHR07841.1]
GH186
  AV07_11420 (MdoG) [AHR06403.1]
  AV07_08630 (MdoD) [AHR05992.1]
GHnc
  AV07_21985 [AHR07942.1]
GT1
  AV07_15965 [AHR07020.1]
GT2
  AV07_12570 [AHR06569.1]
  AV07_03080 [AHR05235.1]
  AV07_21455 [AHR07869.1]
  AV07_12580 [AHR06571.1]
  AV07_11415 [AHR06402.1]
  AV07_12740 [AHR06597.1]
  AV07_20920 (BcsA) [AHR07781.1]
  AV07_12720 [AHR06593.1]
  AV07_14395 (short fragment) [AHR06802.1]
  AV07_28405 [AMM61597.1]
GT4
  AV07_21530 [AHR07884.1]
  AV07_21490 [AHR07876.1]
  AV07_12655 [AHR06584.1]
  AV07_21515 [AHR07881.1]
  AV07_12575 [AHR06570.1]
  AV07_28225 [AMM61563.1]
GT5
  AV07_20415 (GlgA) [AHR07711.1]
GT8
  AV07_21505 [AHR07879.1]
  AV07_21510 [AHR07880.1]
GT9
  AV07_21535 [AHR07885.1]
  AV07_21475 [AHR07873.1]
  AV07_21480 [AHR07874.1]
GT19
  AV07_01385 (LpxB) [AHR04978.1]
GT20
  AV07_06510 [AHR05677.1]
GT26
  AV07_22710 [AHR08055.1]
GT28
  AV07_00780 (MurG) [AHR04890.1]
GT30
  AV07_21540 [AHR07886.1]
GT35
  AV07_20410 [AHR07710.1]
  AV07_20310 [AHR07693.1]
GT51
  AV07_19225 (MtgA) [AHR07523.1]
  AV07_15285 [AHR06917.1]
  AV07_20190 (MrcA) [AHR07672.1]
  AV07_26665 (MrcB) [AMM61286.1]
GT56
  AV07_22700 [AHR08053.1]
GT73
  AV07_21495 [AHR07877.1]
GT83
  AV07_13775 (ArnT) [AHR06730.1]
GT119
  AV07_00775 [AHR04889.1]
  AV07_03525 [AHR05293.1]
GT120
  AV07_22705 [AHR08054.1]
GT121
  AV07_21485 [AHR07875.1]
GTnc
  AV07_12730 [AHR06595.1]
  AV07_24055 [AHR08252.1]
CE8
  AV07_04390 [AHR05384.1]
CE9
  AV07_03815 (NagA) [AHR05316.1]
CE11
  AV07_00810 (LpxC) [AHR04893.1]
CBM34+GH13
  AV07_26815 [AMM61313.1]
CBM48+GH13
  AV07_20430 [AHR07714.1]
  AV07_20425 [AHR07713.1]
  AV07_09030 [AHR06046.1]
  AV07_27775 [AMM61479.1]
CBM50
  AV07_06725 [AHR05710.1]
  AV07_16830 (NlpD) [AHR07155.1]
  AV07_17555 [AHR07260.1]
  AV07_16090 [AHR07039.1]